LPS lipid A biosynthesis in Thiorhodovibrio frisius

Class: Bacterial outer membrane biogenesis. Proteins placed by automatic annotation (unreviewed entries).

Member: UDP-N-acetylglucosamine diphosphorylase (EC 2.7.7.23); glucosamine-1-phosphate N-acetyltransferase (EC 2.3.1.157). Genes: glmU (Thi970DRAFT_04372, H8Z6D3)
  N-acetyl-alpha-D-glucosamine 1-phosphate + UTP + H(+) = UDP-N-acetyl-alpha-D-glucosamine + diphosphate [RHEA:13509]
  alpha-D-glucosamine 1-phosphate + acetyl-CoA = N-acetyl-alpha-D-glucosamine 1-phosphate + CoA + H(+) [RHEA:13725]
Member: UDP-3-O-(3-hydroxymyristoyl)glucosamine N-acyltransferase (EC 2.3.1.191). Genes: lpxD (Thi970DRAFT_03555, H8Z812)
  a UDP-3-O-[(3R)-3-hydroxyacyl]-alpha-D-glucosamine + a (3R)-hydroxyacyl-[ACP] = a UDP-2-N,3-O-bis[(3R)-3-hydroxyacyl]-alpha-D-glucosamine + holo-[ACP] + H(+) [RHEA:53836]
Member: lipid-A-disaccharide synthase (EC 2.4.1.182). Genes: lpxB (Thi970DRAFT_03558, H8Z815)
  a lipid X + a UDP-2-N,3-O-bis[(3R)-3-hydroxyacyl]-alpha-D-glucosamine = a lipid A disaccharide + UDP + H(+) [RHEA:67828]
